Methane metabolism - Fervidibacter sacchari
KEGG pathway fsh00680
Organism: Fervidibacter sacchari (Prokaryotes > Bacteria > Bacteria incertae sedis > Fervidibacter)
Genes are placed on KEGG's reference pathway by orthology. The organism may not use every step.
Class: Metabolism > Energy metabolism

Formaldehyde assimilation, serine pathway (module M00346, partly present)
1) Glycine => L-Serine. 5,10-Methylenetetrahydrofolate + Glycine + H2O <=> Tetrahydrofolate + L-Serine (R00945, EC 2.1.2.1). Catalysed by glycine hydroxymethyltransferase: glyA (Q2T83_07570).
2) L-Serine => Hydroxypyruvate. L-Serine + Glyoxylate <=> Hydroxypyruvate + Glycine (R00588, EC 2.6.1.45). Catalysed by alanine-glyoxylate transaminase / serine-glyoxylate transaminase / serine-pyruvate transaminase: Q2T83_17390.
3) Hydroxypyruvate => D-Glycerate. Reaction R01388. No gene is listed for this step.
4) D-Glycerate => 2-Phospho-D-glycerate. Reaction R08572. No gene is listed for this step.
5) 2-Phospho-D-glycerate <=> Phosphoenolpyruvate. 2-Phospho-D-glycerate <=> Phosphoenolpyruvate + H2O (R00658, EC 4.2.1.11). Catalysed by enolase 1/2/3: eno (Q2T83_17490).
6) Phosphoenolpyruvate => Oxaloacetate. Orthophosphate + Oxaloacetate <=> H2O + Phosphoenolpyruvate + CO2 (R00345, EC 4.1.1.31). Catalysed by phosphoenolpyruvate carboxylase: ppcA (Q2T83_10940).
7) Oxaloacetate => (S)-Malate. (S)-Malate + NAD+ <=> Oxaloacetate + NADH + H+ (R00342, EC 1.1.1.37). Catalysed by malate dehydrogenase: mdh (Q2T83_03960).
8) (S)-Malate => L-Malyl-CoA. Reaction R01256. No gene is listed for this step.
9) L-Malyl-CoA => Glyoxylate. Reaction R00473. No gene is listed for this step.
10) Glyoxylate => Glycine. Reaction R00588 (Q2T83_17390), as in step 2 of module M00346.

Serine biosynthesis, glycerate-3P => serine (module M00020, partly present)
1) 3-Phospho-D-glycerate => 3-Phosphonooxypyruvate. 3-Phospho-D-glycerate + NAD+ <=> 3-Phosphonooxypyruvate + NADH + H+ (R01513, EC 1.1.1.95). Catalysed by D-3-phosphoglycerate dehydrogenase / 2-oxoglutarate reductase: Q2T83_11145, Q2T83_16085, serA (Q2T83_17030).
2) 3-Phosphonooxypyruvate => O-Phospho-L-serine. Reaction R04173. No gene is listed for this step.
3) O-Phospho-L-serine => L-Serine. O-Phospho-L-serine + H2O <=> L-Serine + Orthophosphate (R00582, EC 3.1.3.3). Catalysed by phosphoserine phosphatase: Q2T83_09050, Q2T83_15945.

Further reactions
  Coenzyme M 7-mercaptoheptanoylthreonine-phosphate heterodisulfide => Coenzyme B + Coenzyme M. Coenzyme B + Coenzyme M + 2 Oxidized ferredoxin <=> Coenzyme M 7-mercaptoheptanoylthreonine-phosphate heterodisulfide + 2 Reduced ferredoxin + 2 H+ (R11931, EC 1.8.7.3). Catalysed by heterodisulfide reductase subunit C2: Q2T83_12635, Q2T83_12655.
  Coenzyme M 7-mercaptoheptanoylthreonine-phosphate heterodisulfide => Coenzyme B + Coenzyme M. Coenzyme B + Coenzyme M + 2 Coenzyme F420 + 2 Reduced ferredoxin + 2 H+ <=> Coenzyme M 7-mercaptoheptanoylthreonine-phosphate heterodisulfide + 2 Reduced coenzyme F420 + 2 Oxidized ferredoxin (R11928, EC 1.8.98.4). Catalysed by heterodisulfide reductase subunit C2: Q2T83_12635, Q2T83_12655.
  Coenzyme M 7-mercaptoheptanoylthreonine-phosphate heterodisulfide => Coenzyme B + Coenzyme M. Coenzyme B + Coenzyme M + 2 Reduced ferredoxin + 2 H+ <=> Coenzyme M 7-mercaptoheptanoylthreonine-phosphate heterodisulfide + 2 Oxidized ferredoxin + 2 Hydrogen (R11943, EC 1.8.98.5). Catalysed by heterodisulfide reductase subunit C2: Q2T83_12635, Q2T83_12655.
  Coenzyme M 7-mercaptoheptanoylthreonine-phosphate heterodisulfide => Coenzyme B + Coenzyme M. Coenzyme B + Coenzyme M + 2 Reduced ferredoxin + 2 CO2 + 2 H+ <=> Coenzyme M 7-mercaptoheptanoylthreonine-phosphate heterodisulfide + 2 Oxidized ferredoxin + 2 Formate (R11944, EC 1.8.98.6). Catalysed by heterodisulfide reductase subunit C2: Q2T83_12635, Q2T83_12655.
  Acetate <=> Acetyl-CoA. ATP + Acetate + CoA <=> AMP + Diphosphate + Acetyl-CoA (R00235, EC 6.2.1.1). Catalysed by acetyl-CoA synthetase: acs (Q2T83_04655).
  (2R)-O-Phospho-3-sulfolactate => (2R)-3-Sulfolactate. (2R)-O-Phospho-3-sulfolactate + H2O <=> (2R)-3-Sulfolactate + Orthophosphate (R05789, EC 3.1.3.71). Catalysed by 2-phosphosulfolactate phosphatase: Q2T83_14905.
  (2R)-3-Sulfolactate => 3-Sulfopyruvate. (2R)-3-Sulfolactate + NAD+ <=> 3-Sulfopyruvate + NADH + H+ (R07136, EC 1.1.1.37). Catalysed by malate dehydrogenase: mdh.
  Glycerone phosphate <=> D-Fructose 1,6-bisphosphate. D-Fructose 1,6-bisphosphate <=> Glycerone phosphate + D-Glyceraldehyde 3-phosphate (R01068, EC 4.1.2.13). Catalysed by fructose-bisphosphate aldolase, class I: Q2T83_03660.
  D-Fructose 6-phosphate => D-Fructose 1,6-bisphosphate. ATP + D-Fructose 6-phosphate <=> ADP + D-Fructose 1,6-bisphosphate (R00756, EC 2.7.1.11). Catalysed by 6-phosphofructokinase 1: pfkA (Q2T83_10170); ATP-dependent phosphofructokinase / diphosphate-dependent phosphofructokinase: pfp (Q2T83_17080).
  Methanol => 2-(Methylthio)ethanesulfonate. Methanol + Coenzyme M <=> 2-(Methylthio)ethanesulfonate + H2O (R09098, EC 2.1.1.90). Catalysed by methanol---5-hydroxybenzimidazolylcobamide Co-methyltransferase: Q2T83_17060.
  L-Serine => 5,10-Methylenetetrahydromethanopterin. L-Serine + 5,6,7,8-Tetrahydromethanopterin <=> 5,10-Methylenetetrahydromethanopterin + Glycine + H2O (R09099, EC 2.1.2.1). Catalysed by glycine hydroxymethyltransferase: glyA.
  2-Phospho-D-glycerate <=> 3-Phospho-D-glycerate (R01518, EC 5.4.2.12). Catalysed by 2,3-bisphosphoglycerate-independent phosphoglycerate mutase: Q2T83_09045, Q2T83_14785.
  Acetyl-CoA => Pyruvate. 2 Reduced ferredoxin + Acetyl-CoA + CO2 + 2 H+ <=> 2 Oxidized ferredoxin + Pyruvate + CoA (R01196, EC 1.2.7.1). Catalysed by pyruvate ferredoxin oxidoreductase alpha subunit: porA (Q2T83_15240); pyruvate ferredoxin oxidoreductase beta subunit: Q2T83_15225; pyruvate ferredoxin oxidoreductase gamma subunit: Q2T83_15245.

Other genes on the map
  Q2T83_12585: CoB--CoM heterodisulfide reductase iron-sulfur subunit
  Q2T83_12665: CoB--CoM heterodisulfide reductase iron-sulfur subunit
  Q2T83_12640: CoB--CoM heterodisulfide reductase iron-sulfur subunit
  Q2T83_12660: CoB--CoM heterodisulfide reductase iron-sulfur subunit
